# Tryptophan metabolism - Acidovorax facilis
KEGG pathway afac00380
Organism: Acidovorax facilis (Prokaryotes > Bacteria > Betaproteobacteria > Acidovorax)
Genes are placed on KEGG's reference pathway by orthology. The organism may not use every step.
Only part of this genome's gene assignments is listed here.
Class: Metabolism > Amino acid metabolism

Reactions:
  L-Tryptophan => L-Formylkynurenine. L-Tryptophan + Oxygen <=> L-Formylkynurenine (R00678, EC 1.13.11.11). Catalysed by tryptophan 2,3-dioxygenase: kynA (ACN9MJ_06885).
  3-Hydroxy-L-kynurenine => 3-Hydroxyanthranilate. 3-Hydroxy-L-kynurenine + H2O <=> 3-Hydroxyanthranilate + L-Alanine (R02668, EC 3.7.1.3). Catalysed by kynureninase: kynU (ACN9MJ_06890).
  3-Hydroxyanthranilate => Cinnavalininate. 2 3-Hydroxyanthranilate + 4 Oxygen <=> Cinnavalininate + 2 Superoxide + 2 Hydrogen peroxide + 2 H+ (R02670, EC 1.11.1.21, 1.11.1.6). Catalysed by catalase: ACN9MJ_18935; catalase-peroxidase: katG (ACN9MJ_11510).
  Indolepyruvate => Indole-3-acetaldehyde. Indolepyruvate <=> Indole-3-acetaldehyde + CO2 (R01974, EC 4.1.1.74). Catalysed by indolepyruvate decarboxylase: ipdC (ACN9MJ_01100).
  L-Formylkynurenine => Formylanthranilate. L-Formylkynurenine + H2O <=> Formylanthranilate + L-Alanine (R03936, EC 3.7.1.3). Catalysed by kynureninase: kynU.
  L-Kynurenine => Anthranilate. L-Kynurenine + H2O <=> Anthranilate + L-Alanine (R00987, EC 3.7.1.3). Catalysed by kynureninase: kynU.
  2-Oxoadipate => Glutaryl-CoA. 2-Oxoadipate + CoA + NAD+ <=> Glutaryl-CoA + CO2 + NADH + H+ (R01933, EC 1.2.1.-). Catalysed by 2-oxoglutarate dehydrogenase E2 component (dihydrolipoamide succinyltransferase): odhB (ACN9MJ_11215).
  Acetoacetyl-CoA => Acetyl-CoA. 2 Acetyl-CoA <=> CoA + Acetoacetyl-CoA (R00238, EC 2.3.1.9). Catalysed by acetyl-CoA C-acetyltransferase: ACN9MJ_13815, ACN9MJ_21845.
